N(7)-methylguanine-tRNA biosynthesis in Lutibacter profundi

Class: tRNA modification. Proteins placed by automatic annotation (unreviewed entries).

Member: tRNA (guanine(46)-N(7))-methyltransferase (EC 2.1.1.33). Genes: trmB (Lupro_09600, A0A0X8G7H8)
  guanosine(46) in tRNA + S-adenosyl-L-methionine = N(7)-methylguanosine(46) in tRNA + S-adenosyl-L-homocysteine [RHEA:42708]
